A KEGG organism pathway
Organism: Duncaniella sp. B8 (Prokaryotes > Bacteria > Bacteroidota > Duncaniella)
The steps and any description are KEGG's general ones. This genome's genes are matched to them by orthology.

## Reaction sequence 1
1. L-Glutamine => Carbamoyl phosphate. 2 ATP + L-Glutamine + HCO3- + H2O <=> 2 ADP + Orthophosphate + L-Glutamate + Carbamoyl phosphate (R00575, EC 6.3.5.5). Catalysed by carbamoyl-phosphate synthase large subunit: carB (FDZ78_09735), FDZ78_02065; carbamoyl-phosphate synthase small subunit: carA (FDZ78_09730).
2. Carbamoyl phosphate => N-Carbamoyl-L-aspartate. Carbamoyl phosphate + L-Aspartate <=> Orthophosphate + N-Carbamoyl-L-aspartate (R01397, EC 2.1.3.2). Catalysed by aspartate carbamoyltransferase catalytic subunit: pyrB (FDZ78_02205); aspartate carbamoyltransferase regulatory subunit: FDZ78_02210.
3. N-Carbamoyl-L-aspartate <=> (S)-Dihydroorotate. (S)-Dihydroorotate + H2O <=> N-Carbamoyl-L-aspartate (R01993, EC 3.5.2.3). Catalysed by dihydroorotase: FDZ78_05950.
4. (S)-Dihydroorotate <=> Orotate. (S)-Dihydroorotate + NAD+ <=> Orotate + H+ + NADH (R01869, EC 1.3.1.14). Catalysed by dihydroorotate dehydrogenase electron transfer subunit: FDZ78_13275; dihydroorotate dehydrogenase (NAD+) catalytic subunit: FDZ78_13270.
5. Orotate + 5-Phospho-alpha-D-ribose 1-diphosphate <=> Orotidine 5'-phosphate. Orotidine 5'-phosphate + Diphosphate <=> Orotate + 5-Phospho-alpha-D-ribose 1-diphosphate (R01870, EC 2.4.2.10). Catalysed by orotate phosphoribosyltransferase: FDZ78_07880.
6. Orotidine 5'-phosphate => UMP. Orotidine 5'-phosphate <=> UMP + CO2 (R00965, EC 4.1.1.23). Catalysed by orotidine-5'-phosphate decarboxylase: pyrF (FDZ78_10130).

## Reaction sequence 2
1. UMP <=> UDP. ATP + UMP <=> ADP + UDP (R00158, EC 2.7.4.22). Catalysed by uridylate kinase: FDZ78_06885.
2. UDP <=> UTP. ATP + UDP <=> ADP + UTP (R00156, EC 2.7.4.6). Catalysed by nucleoside-diphosphate kinase: FDZ78_05970.
3. UTP => CTP. ATP + UTP + Ammonia <=> ADP + Orthophosphate + CTP (R00571, EC 6.3.4.2). Catalysed by CTP synthase: FDZ78_07075. Alternatively: ATP + UTP + L-Glutamine + H2O <=> ADP + Orthophosphate + CTP + L-Glutamate (R00573, EC 6.3.4.2). Catalysed by CTP synthase: FDZ78_07075.
4. CTP <=> CDP. ATP + CDP <=> ADP + CTP (R00570, EC 2.7.4.6). Catalysed by nucleoside-diphosphate kinase: FDZ78_05970.

## Reaction sequence 3 (genes listed for only part of it)
1. UDP => dUDP. dUDP + Thioredoxin disulfide + H2O <=> Thioredoxin + UDP (R02018, EC 1.17.4.1). Catalysed by ribonucleoside-diphosphate reductase alpha chain: FDZ78_14165.
2. dUDP <=> dUTP. ATP + dUDP <=> ADP + dUTP (R02331, EC 2.7.4.6). Catalysed by nucleoside-diphosphate kinase: FDZ78_05970.
3. dUTP => dUMP. dUTP + H2O <=> dUMP + Diphosphate (R02100, EC 3.6.1.23). Catalysed by dUTP diphosphatase: FDZ78_05180.
4. dUMP => dTMP. dUMP + 5,10-Methylenetetrahydrofolate <=> Dihydrofolate + dTMP (R02101, EC 2.1.1.45). Catalysed by thymidylate synthase: FDZ78_03505, FDZ78_11835.
5. dTMP => dTDP. Reaction R02094. No gene is listed for this step.
6. dTDP <=> dTTP. ATP + dTDP <=> ADP + dTTP (R02093, EC 2.7.4.6). Catalysed by nucleoside-diphosphate kinase: FDZ78_05970.

## Reaction sequence 4
1. ADP => dADP. dADP + Thioredoxin disulfide + H2O <=> Thioredoxin + ADP (R02017, EC 1.17.4.1). Catalysed by ribonucleoside-diphosphate reductase alpha chain: FDZ78_14165.
2. dADP => dATP. ATP + dADP <=> ADP + dATP (R01137, EC 2.7.4.6). Catalysed by nucleoside-diphosphate kinase: FDZ78_05970.
3. New starting compound: GDP => dGDP. dGDP + Thioredoxin disulfide + H2O <=> GDP + Thioredoxin (R02019, EC 1.17.4.1). Catalysed by ribonucleoside-diphosphate reductase alpha chain: FDZ78_14165.
4. dGDP => dGTP. ATP + dGDP <=> ADP + dGTP (R01857, EC 2.7.4.6). Catalysed by nucleoside-diphosphate kinase: FDZ78_05970.
5. New starting compound: CDP => dCDP. dCDP + Thioredoxin disulfide + H2O <=> Thioredoxin + CDP (R02024, EC 1.17.4.1). Catalysed by ribonucleoside-diphosphate reductase alpha chain: FDZ78_14165.
6. dCDP <=> dCTP. ATP + dCDP <=> ADP + dCTP (R02326, EC 2.7.4.6). Catalysed by nucleoside-diphosphate kinase: FDZ78_05970.
7. New starting compound: UDP => dUDP. Reaction R02018 (FDZ78_14165), as in step 1 of reaction sequence 3.
8. dUDP <=> dUTP. Reaction R02331 (FDZ78_05970), as in step 2 of reaction sequence 3.

## Further reactions
  Uracil => UMP. UMP + Diphosphate <=> Uracil + 5-Phospho-alpha-D-ribose 1-diphosphate (R00966, EC 2.4.2.9). Catalysed by uracil phosphoribosyltransferase: FDZ78_09835.
  UMP => Uridine. UMP + H2O <=> Uridine + Orthophosphate (R00963, EC 3.1.3.5). Catalysed by 5'/3'-nucleotidase: surE (FDZ78_11150); 5'-nucleotidase / UDP-sugar diphosphatase: FDZ78_08885.
  Uridine => UMP. ATP + Uridine <=> ADP + UMP (R00964, EC 2.7.1.48). Catalysed by uridine kinase: FDZ78_07630, FDZ78_12580.
  Uridine => UMP. UTP + Uridine <=> UDP + UMP (R00967). Catalysed by uridine kinase: FDZ78_07630, FDZ78_12580.
  Uridine => UMP. GTP + Uridine <=> GDP + UMP (R00968, EC 2.7.1.48). Catalysed by uridine kinase: FDZ78_07630, FDZ78_12580.
  Uridine => UMP. ITP + Uridine <=> IDP + UMP (R00970). Catalysed by uridine kinase: FDZ78_07630, FDZ78_12580.
  Uridine <=> Uracil. Uridine + Orthophosphate <=> Uracil + alpha-D-Ribose 1-phosphate (R01876, EC 2.4.2.3). Catalysed by uridine phosphorylase: FDZ78_08175.
  Uridine => UMP. dGTP + Uridine <=> dGDP + UMP (R01880). Catalysed by uridine kinase: FDZ78_07630, FDZ78_12580.
  Uridine => UMP. dTTP + Uridine <=> dTDP + UMP (R02097). Catalysed by uridine kinase: FDZ78_07630, FDZ78_12580.
  Uridine => UMP. dCTP + Uridine <=> dCDP + UMP (R02327). Catalysed by uridine kinase: FDZ78_07630, FDZ78_12580.
  Uridine => UMP. dUTP + Uridine <=> dUDP + UMP (R02332). Catalysed by uridine kinase: FDZ78_07630, FDZ78_12580.
  dUMP => Deoxyuridine. dUMP + H2O <=> Deoxyuridine + Orthophosphate (R02102, EC 3.1.3.5). Catalysed by 5'/3'-nucleotidase: surE; 5'-nucleotidase / UDP-sugar diphosphatase: FDZ78_08885.
  Deoxyuridine => dUMP. ATP + Deoxyuridine <=> ADP + dUMP (R02099, EC 2.7.1.21). Catalysed by thymidine kinase: FDZ78_13800.
  Deoxyuridine <=> Uracil. Deoxyuridine + Orthophosphate <=> Uracil + 2-Deoxy-D-ribose 1-phosphate (R02484, EC 2.4.2.3). Catalysed by uridine phosphorylase: FDZ78_08175.
  dTMP => Thymidine. dTMP + H2O <=> Thymidine + Orthophosphate (R01569, EC 3.1.3.5). Catalysed by 5'/3'-nucleotidase: surE; 5'-nucleotidase / UDP-sugar diphosphatase: FDZ78_08885.
  Thymidine => dTMP. ATP + Thymidine <=> ADP + dTMP (R01567, EC 2.7.1.21). Catalysed by thymidine kinase: FDZ78_13800.
  dTTP => dTMP. dTTP + H2O <=> dTMP + Diphosphate (R11323, EC 3.6.1.-). Catalysed by nucleoside triphosphate pyrophosphatase: maf (FDZ78_10470).
  UTP => UMP. UTP + H2O <=> UMP + Diphosphate (R00662, EC 3.6.1.-). Catalysed by nucleoside triphosphate pyrophosphatase: maf.
  UTP => dUTP. UTP + Formate <=> dUTP + CO2 + H2O (R11635, EC 1.1.98.6). Catalysed by ribonucleoside-triphosphate reductase (formate): FDZ78_01165.
  CTP => CMP. CTP + H2O <=> CMP + Diphosphate (R00515, EC 3.6.1.-). Catalysed by nucleoside triphosphate pyrophosphatase: maf.
  Cytidine => CMP. ATP + Cytidine <=> ADP + CMP (R00513, EC 2.7.1.48). Catalysed by uridine kinase: FDZ78_07630, FDZ78_12580.
  CMP => Cytidine. CMP + H2O <=> Cytidine + Orthophosphate (R00511, EC 3.1.3.5). Catalysed by 5'/3'-nucleotidase: surE; 5'-nucleotidase / UDP-sugar diphosphatase: FDZ78_08885.
  Cytidine => CMP. UTP + Cytidine <=> UDP + CMP (R00516). Catalysed by uridine kinase: FDZ78_07630, FDZ78_12580.
  CMP <=> CDP. ATP + CMP <=> ADP + CDP (R00512, EC 2.7.4.25). Catalysed by CMP/dCMP kinase: FDZ78_12655.
  dCMP => dUMP. dCMP + H2O <=> dUMP + Ammonia (R01663, EC 3.5.4.12). Catalysed by dCMP deaminase: FDZ78_08945.
  dCMP => Deoxycytidine. dCMP + H2O <=> Deoxycytidine + Orthophosphate (R01664, EC 3.1.3.5). Catalysed by 5'/3'-nucleotidase: surE; 5'-nucleotidase / UDP-sugar diphosphatase: FDZ78_08885.
  dCMP <=> dCDP. ATP + dCMP <=> ADP + dCDP (R01665, EC 2.7.4.25). Catalysed by CMP/dCMP kinase: FDZ78_12655.
  2'-Deoxy-5-hydroxymethylcytidine-5'-diphosphate => 2'-Deoxy-5-hydroxymethylcytidine-5'-triphosphate. 2'-Deoxy-5-hydroxymethylcytidine-5'-diphosphate + ATP <=> 2'-Deoxy-5-hydroxymethylcytidine-5'-triphosphate + ADP (R00139, EC 2.7.4.6). Catalysed by nucleoside-diphosphate kinase: FDZ78_05970.
  Deoxycytidine => Deoxyuridine. Deoxycytidine + H2O <=> Deoxyuridine + Ammonia (R02485, EC 3.5.4.5). Catalysed by cytidine deaminase: FDZ78_07740.
  Cytidine => CMP. GTP + Cytidine <=> GDP + CMP (R00517, EC 2.7.1.48). Catalysed by uridine kinase: FDZ78_07630, FDZ78_12580.
  Cytidine => CMP. dATP + Cytidine <=> dADP + CMP (R01548). Catalysed by uridine kinase: FDZ78_07630, FDZ78_12580.
  Cytidine => Uridine. Cytidine + H2O <=> Uridine + Ammonia (R01878, EC 3.5.4.5). Catalysed by cytidine deaminase: FDZ78_07740.
  Cytidine => CMP. dGTP + Cytidine <=> dGDP + CMP (R02091). Catalysed by uridine kinase: FDZ78_07630, FDZ78_12580.
  Cytidine => CMP. dCTP + Cytidine <=> dCDP + CMP (R02371). Catalysed by uridine kinase: FDZ78_07630, FDZ78_12580.
  Cytidine => CMP. dUTP + Cytidine <=> dUDP + CMP (R02372). Catalysed by uridine kinase: FDZ78_07630, FDZ78_12580.
  CTP => dCTP. CTP + Formate <=> dCTP + CO2 + H2O (R11636, EC 1.1.98.6). Catalysed by ribonucleoside-triphosphate reductase (formate): FDZ78_01165.
  2',3'-Cyclic UMP => 3'-UMP. 2',3'-Cyclic UMP + H2O <=> 3'-UMP (R03538, EC 3.1.4.16). Catalysed by 2',3'-cyclic-nucleotide 2'-phosphodiesterase / 3'-nucleotidase: FDZ78_13810.
  3'-UMP => Uridine. 3'-UMP + H2O <=> Uridine + Orthophosphate (R01877, EC 3.1.3.6). Catalysed by 2',3'-cyclic-nucleotide 2'-phosphodiesterase / 3'-nucleotidase: FDZ78_13810; 5'/3'-nucleotidase: surE.
  2',3'-Cyclic CMP => 3'-CMP. 2',3'-Cyclic CMP + H2O <=> 3'-CMP (R03929, EC 3.1.4.16). Catalysed by 2',3'-cyclic-nucleotide 2'-phosphodiesterase / 3'-nucleotidase: FDZ78_13810.
  3'-CMP => Cytidine. 3'-CMP + H2O <=> Cytidine + Orthophosphate (R02370, EC 3.1.3.6). Catalysed by 2',3'-cyclic-nucleotide 2'-phosphodiesterase / 3'-nucleotidase: FDZ78_13810; 5'/3'-nucleotidase: surE.

This pathway is Pyrimidine metabolism - Duncaniella sp. B8.
KEGG pathway dun00240
Class: Metabolism > Nucleotide metabolism

## Modules complete in this genome
  De novo pyrimidine biosynthesis, glutamine (+ PRPP) => UMP (M00051)
  Pyrimidine ribonucleotide biosynthesis, UMP => UDP/UTP,CDP/CTP (M00052)
